Organism: Parazoarcus communis. Proteins placed by automatic annotation (unreviewed entries).

Member: lipid IVA 3-deoxy-D-manno-octulosonic acid transferase (EC 2.4.99.12). Genes: CEW83_11590 (A0A2U8GS07)
  lipid IVA (E. coli) + CMP-3-deoxy-beta-D-manno-octulosonate = alpha-Kdo-(2->6)-lipid IVA (E. coli) + CMP + H(+) [RHEA:28066]
Other members. Genes: CEW83_17830 (A0A2U8GTU7)

Pathway: LPS core biosynthesis (bacterial outer membrane biogenesis) in Parazoarcus communis.
